pulmonary valve stenosis
Mus musculus, Rat Genome Database disease ontology annotations

The pathologic narrowing of the orifice of the PULMONARY VALVE. This lesion restricts blood outflow from the RIGHT VENTRICLE to the PULMONARY ARTERY. When the trileaflet valve is fused into an imperforate membrane, the blockage is complete.

Identifier: DOID:6420
Synonyms: Pulmonary Stenose; pulmonary stenoses; Pulmonary Stenosis; Pulmonary Valve Stenoses; Pulmonic Stenoses; pulmonic stenosis
Parent terms: is a pulmonary valve disease; is a Ventricular Outflow Obstruction
Child terms with annotated genes: Watson syndrome (1); Noonan syndrome with multiple lentigines (6); tetralogy of Fallot (71); Retinal Arterial Macroaneurysm with Supravalvular Pulmonic Stenosis (1); Keutel Syndrome (1)
Evidence codes: ISO sequence orthology

Genes annotated directly (47):
- Sall1 (spalt like transcription factor 1): ISO from ClinVar PMID:28492532
- Myo15a (myosin XVA): ISO from ClinVar PMID:21917145
- Ppp1cb (protein phosphatase 1 catalytic subunit beta): ISO from ClinVar PMID:25741868
- Dnah5 (dynein, axonemal, heavy chain 5): ISO from ClinVar PMID:11788826
- Col11a1 (collagen, type XI, alpha 1): ISO from ClinVar PMID:16199547
- Pigq (phosphatidylinositol glycan anchor biosynthesis, class Q): ISO from ClinVar PMID:16199547
- Flna (filamin, alpha): ISO from ClinVar PMID:23032111
- Cdk13 (cyclin dependent kinase 13): ISO from ClinVar PMID:25741868
- Tgfbi (transforming growth factor, beta induced): ISO from ClinVar PMID:11923233
- Gata6 (GATA binding protein 6): ISO from ClinVar PMID:25741868
- Notch2 (notch 2): ISO from ClinVar PMID:16773578
- Rit1 (Ras-like without CAAX 1): ISO from ClinVar PMID:23791108
- Ankrd11 (ankyrin repeat domain 11): ISO from ClinVar PMID:28492532
- Ccdc186 (coiled-coil domain containing 186): ISO from ClinVar PMID:33259146
- Foxp3 (forkhead box P3): ISO from ClinVar PMID:28492532
- Setd5 (SET domain containing 5): ISO from ClinVar PMID:25741868
- Kdm6b (KDM1 lysine (K)-specific demethylase 6B): ISO from ClinVar PMID:25741868
- Naa15 (N(alpha)-acetyltransferase 15, NatA auxiliary subunit): ISO from ClinVar PMID:25741868
- Rras2 (RAS oncogene related 2): ISO from ClinVar PMID:25741868
- Kras (Kras proto-oncogene, GTPase): ISO from ClinVar PMID:16474405
- Fas (Fas cell surface death receptor): ISO from ClinVar PMID:28492532
- Braf (B-Raf proto-oncogene, serine/threonine kinase): ISO from ClinVar PMID:16439621
- Steep1 (STING1 ER exit protein 1): ISO from ClinVar PMID:25741868
- Smc3 (structural maintenance of chromosomes 3): ISO from ClinVar PMID:25741868
- Crebbp (CREB binding protein): ISO from ClinVar PMID:25741868
- Tgfb3 (transforming growth factor, beta 3): ISO from ClinVar PMID:25741868
- Col3a1 (collagen, type III, alpha 1): ISO from ClinVar PMID:25741868
- Gnb1 (guanine nucleotide binding protein (G protein), beta 1): ISO from ClinVar PMID:25741868
- Shoc2 (Shoc2, leucine rich repeat scaffold protein): ISO from ClinVar PMID:22670144
- Wbp11 (WW domain binding protein 11): ISO from ClinVar PMID:25741868
- Gata4 (GATA binding protein 4): ISO from ClinVar PMID:18055909
- Scn2a (sodium channel, voltage-gated, type II, alpha): ISO from ClinVar PMID:25741868
- Nsd1 (nuclear receptor-binding SET-domain protein 1): ISO from ClinVar PMID:15742365
- Zfp526 (zinc finger protein 526): ISO from ClinVar PMID:25741868
- Sh3bp4 (SH3-domain binding protein 4): ISO from ClinVar PMID:25741868
- Myh11 (myosin, heavy polypeptide 11, smooth muscle): ISO from ClinVar PMID:25741868
- Lztr1 (leucine-zipper-like transcriptional regulator, 1): ISO from ClinVar PMID:24362817
- Fbn1 (fibrillin 1): ISO from ClinVar PMID:21683322
- Ptpn11 (protein tyrosine phosphatase, non-receptor type 11): ISO from ClinVar PMID:11704759
- Impdh2 (inosine monophosphate dehydrogenase 2): ISO from ClinVar PMID:25741868
- Pik3ca (phosphatidylinositol-4,5-bisphosphate 3-kinase catalytic subunit alpha): ISO from ClinVar PMID:25741868
- Usp9x (ubiquitin specific peptidase 9, X chromosome): ISO from ClinVar PMID:25741868
- Nono (non-POU-domain-containing, octamer binding protein): ISO from ClinVar PMID:31883306
- Hcfc1 (host cell factor C1): ISO from ClinVar PMID:28492532
- Tmco1 (transmembrane and coiled-coil domains 1): ISO from ClinVar PMID:25741868
- Sos1 (SOS Ras/Rac guanine nucleotide exchange factor 1): ISO from ClinVar PMID:16267129; ISO PMID:17143285
- Asxl1 (ASXL transcriptional regulator 1): ISO from ClinVar PMID:25741868

Genes annotated directly: ISO from ClinVar (14):
Scn8a, Sox5, Tti2, Puf60, Tgds, Ppp1r13l, Raf1, Dnah6, Bptf, Pqbp1, Arid1a, Ep300, Cic, Chd7

Further genes annotated to more specific terms (68):
Actn2, Amotl1, Apob, Bmp10, Bmp7, Camk2a, Cfc1, Chd8, Cited2, Creld1, Ctnnb1, Dock1, Epha2, Ephb4, Fgf8, Flnc, Flt4, Foxc1, Foxc2, Foxh1, Gata5, Gdf1, Gja1, Gja5, Hand2,
Hdac2, Hey2, Hira, Igfbp7, Invs, Irx4, Itsn1, Jag1, Kat7, Kdm1a, Kdr, Kif1a, Kmt2d, Map2k2, Map3k7, Med13l, Mgp, Mks1, mt-Co1, mt-Co2, mt-Co3, Mthfd1, Mthfr, Mybpc3, Nf1,
Nipbl, Nkx2-5, Notch1, Nrp1, Ntf3, Ovol2, Phc1, Pms2, Pten, Robo1, Slc39a14, Smarca4, Taf1, Tbx1, Tbx20, Tpm1, Zfpm2, Zmym2
